One subsystem of EMBL GEMs Bacillus shackletonii LMG 18435, a genome-scale metabolic model of Bacillus shackletonii LMG 18435: 3 reactions and 7 genes.
The model file names no subsystems; reactions are grouped by the subsystem or pathway that their identifiers have in BiGG, VMH, KEGG or MetaCyc, so a group may be only a fragment of its pathway.

- FMN + H+ + NADPH -> NADP+ + Flavin mononucleotide reduced in the cytosol. FMN reductase  NADPH dependent, encoded by WP_055739852.1.
- 4 H+ [cytosol] + 0.5 O2 [cytosol] + Menaquinol 7 [cytosol] -> H2O [cytosol] + 4 H+ [extracellular space] + Menaquinone 7 [cytosol]. Menauinol oxidase  72 protons, encoded by WP_055742406.1 and WP_055742407.1 and WP_055742408.1 and WP_055742523.1.
- H+ + NADH + Menaquinone 7 -> NAD+ + Menaquinol 7 in the cytosol. NADH dehydrogenase  Menaquinone 7  no proton, encoded by WP_055738929.1 or WP_055740764.1.

Genes: WP_055742406.1, WP_055742407.1, WP_055742408.1, WP_055742523.1, WP_055739852.1, WP_055738929.1, WP_055740764.1

Subsystem: Membrane bioenergetics